MapMan bin: Photosynthesis > photophosphorylation > photosystem II > LHC-II complex > component LHCb4
Species: Oryza sativa Kitaake
Database: MapMan bin assignment (PLAZA 5.0)
Identifier: 1.1.1.1.2
Parent bin: Photosynthesis > photophosphorylation > photosystem II > LHC-II complex

Genes assigned to this bin (1):
- OsKitaake07g187600
